A KEGG organism pathway
Organism: Sinorhizobium prairiense (Prokaryotes > Bacteria > Alphaproteobacteria > Sinorhizobium)
Genes are placed on KEGG's reference pathway by orthology. The organism may not use every step.
Only part of this genome's gene assignments is listed here.

Reaction sequence 1 (genes listed for only part of it):
1. GTP => Formamidopyrimidine nucleoside triphosphate. Reaction R00428.
2. Formamidopyrimidine nucleoside triphosphate => 2,5-Diaminopyrimidine nucleoside triphosphate. Reaction R05046.
3. 2,5-Diaminopyrimidine nucleoside triphosphate => 2,5-Diamino-6-(5'-triphosphoryl-3',4'-trihydroxy-2'-oxopentyl)-amino-4-oxopyrimidine. Reaction R05048.
4. 2,5-Diamino-6-(5'-triphosphoryl-3',4'-trihydroxy-2'-oxopentyl)-amino-4-oxopyrimidine => 7,8-Dihydroneopterin 3'-triphosphate. Reaction R04639.
5. 7,8-Dihydroneopterin 3'-triphosphate => 6-Carboxy-5,6,7,8-tetrahydropterin. 7,8-Dihydroneopterin 3'-triphosphate + H2O <=> 6-Carboxy-5,6,7,8-tetrahydropterin + Acetaldehyde + Triphosphate (R09959, EC 4.1.2.50). Catalysed by 6-pyruvoyltetrahydropterin/6-carboxytetrahydropterin synthase: queD (N0Q91_29985).
6. 6-Carboxy-5,6,7,8-tetrahydropterin => 7-Carboxy-7-carbaguanine. 6-Carboxy-5,6,7,8-tetrahydropterin <=> 7-Carboxy-7-carbaguanine + Ammonia (R10002, EC 4.3.99.3). Catalysed by 7-carboxy-7-deazaguanine synthase: queE (N0Q91_29990).
7. 7-Carboxy-7-carbaguanine => 7-Cyano-7-carbaguanine. 2 ATP + Ammonia + 7-Carboxy-7-carbaguanine <=> 2 AMP + 2 Diphosphate + 7-Cyano-7-carbaguanine (R09978, EC 6.3.4.20). Catalysed by 7-cyano-7-deazaguanine synthase: queC (N0Q91_29980).
8. 7-Cyano-7-carbaguanine => 7-Aminomethyl-7-carbaguanine. 7-Aminomethyl-7-carbaguanine + 2 NADP+ <=> 7-Cyano-7-carbaguanine + 2 NADPH + 2 H+ (R07605, EC 1.7.1.13). Catalysed by 7-cyano-7-deazaguanine reductase: queF (N0Q91_05510).

Further reactions:
7,8-Dihydroneopterin => 6-(Hydroxymethyl)-7,8-dihydropterin. 7,8-Dihydroneopterin <=> Glycolaldehyde + 6-(Hydroxymethyl)-7,8-dihydropterin (R03504, EC 4.1.2.25). Catalysed by 7,8-dihydroneopterin aldolase/epimerase/oxygenase: folB (N0Q91_08475).
6-(Hydroxymethyl)-7,8-dihydropterin => Dihydropteroate. 6-(Hydroxymethyl)-7,8-dihydropterin + 4-Aminobenzoate <=> Dihydropteroate + H2O (R03066, EC 2.5.1.15). Catalysed by dihydropteroate synthase: folP (N0Q91_08470).
6-Hydroxymethyl-7,8-dihydropterin diphosphate => Dihydropteroate. 6-Hydroxymethyl-7,8-dihydropterin diphosphate + 4-Aminobenzoate <=> Diphosphate + Dihydropteroate (R03067, EC 2.5.1.15). Catalysed by dihydropteroate synthase: folP.
GTP => 2,5-Diamino-6-(5-phospho-D-ribosylamino)pyrimidin-4(3H)-one. GTP + 4 H2O <=> Formate + 2,5-Diamino-6-(5-phospho-D-ribosylamino)pyrimidin-4(3H)-one + 2 Orthophosphate (R00425, EC 3.5.4.25). Catalysed by 3,4-dihydroxy 2-butanone 4-phosphate synthase / GTP cyclohydrolase II: N0Q91_01215.
7,8-Dihydroneopterin 3'-triphosphate => 6-Pyruvoyltetrahydropterin. 7,8-Dihydroneopterin 3'-triphosphate <=> 6-Pyruvoyltetrahydropterin + Triphosphate (R04286, EC 4.2.3.12). Catalysed by 6-pyruvoyltetrahydropterin/6-carboxytetrahydropterin synthase: queD.
GTP => (8S)-3',8-Cyclo-7,8-dihydroguanosine 5'-triphosphate. GTP + S-Adenosyl-L-methionine + Reduced acceptor <=> (8S)-3',8-Cyclo-7,8-dihydroguanosine 5'-triphosphate + 5'-Deoxyadenosine + L-Methionine + Acceptor (R09394, EC 4.1.99.22). Catalysed by GTP 3',8-cyclase: moaA (N0Q91_08220).
(8S)-3',8-Cyclo-7,8-dihydroguanosine 5'-triphosphate => Precursor Z. (8S)-3',8-Cyclo-7,8-dihydroguanosine 5'-triphosphate + H2O <=> Precursor Z + Diphosphate (R11372, EC 4.6.1.17). Catalysed by cyclic pyranopterin monophosphate synthase: moaC (N0Q91_09270).
Molybdopterin => Adenylated molybdopterin. ATP + Molybdopterin <=> Diphosphate + Adenylated molybdopterin (R09726, EC 2.7.7.75). Catalysed by molybdopterin adenylyltransferase: moaB (N0Q91_13700).
7,8-Dihydroneopterin => 7,8-Dihydroxanthopterin. 7,8-Dihydroneopterin + Oxygen <=> 7,8-Dihydroxanthopterin + Formate + Glycolaldehyde (R11037, EC 1.13.11.81). Catalysed by 7,8-dihydroneopterin aldolase/epimerase/oxygenase: folB.
7,8-Dihydroneopterin <=> 7,8-Dihydromonapterin (R11073, EC 5.1.99.8). Catalysed by 7,8-dihydroneopterin aldolase/epimerase/oxygenase: folB.

Name of this pathway: Folate biosynthesis - Sinorhizobium prairiense
KEGG pathway spre00790
Class: Metabolism > Metabolism of cofactors and vitamins

Modules complete in this genome:
PreQ1 biosynthesis, GTP => 7-Aminomethyl-7-deazaguanine (M00988)
